EMBL GEMs Actinomyces liubingyangii VUL4 1: Transport, extracellular
Organism: Actinomyces liubingyangii VUL4 1
39 reactions and 17 genes.
The model file names no subsystems; reactions are grouped by the subsystem or pathway that their identifiers have in BiGG, VMH, KEGG or MetaCyc, so a group may be only a fragment of its pathway.

1. Acetaldehyde reversible transport (ACALDt)
   Acetaldehyde [extracellular space] <-> Acetaldehyde [cytosol]
   Genes: none (spontaneous)

2. L alanine reversible transport via proton symport (ALAt2r)
   L-Alanine [extracellular space] + H+ [extracellular space] <-> L-Alanine [cytosol] + H+ [cytosol]
   Genes: WP_073709379.1 or WP_073713197.1 or WP_073713533.1

3. Alanine-Sodium symporter (ALAt4)
   L-Alanine [extracellular space] + Sodium [extracellular space] -> L-Alanine [cytosol] + Sodium [cytosol]
   Genes: WP_073713197.1

4. L arganine reversible transport via proton symport (ARGt2r)
   L-Arginine [extracellular space] + H+ [extracellular space] -> L-Arginine [cytosol] + H+ [cytosol]
   Genes: WP_073713513.1

5. ARGtiDF (ARGt5r)
   L-Arginine [extracellular space] <-> L-Arginine [cytosol]
   Genes: WP_073713513.1

6. Benzoate transport (diffusion) (BZt)
   Benzoate [extracellular space] <-> Benzoate [cytosol]
   Genes: none (spontaneous)

7. Choline transport via proton symport (CHLt2)
   Choline [extracellular space] + H+ [extracellular space] <-> Choline [cytosol] + H+ [cytosol]
   Genes: WP_073713563.1

8. CO2 transporter via diffusion (CO2t)
   CO2 [extracellular space] <-> CO2 [cytosol]
   Genes: none (spontaneous)

9. M-diaminopimelic acid ABC transport (DAPabc)
   ATP [cytosol] + H2O [cytosol] + Meso-2,6-Diaminoheptanedioate [extracellular space] -> Meso-2,6-Diaminoheptanedioate [cytosol] + ADP [cytosol] + H+ [cytosol] + Phosphate [cytosol]

10. D lactate transport via proton symport (D_LACt2)
   H+ [extracellular space] + D-Lactate [extracellular space] <-> H+ [cytosol] + D-Lactate [cytosol]
   Genes: WP_073713700.1

11. Deoxyribose transport via ABC system (DRIBabc)
   ATP [cytosol] + H2O [cytosol] + Deoxyribose [extracellular space] -> ADP [cytosol] + H+ [cytosol] + Phosphate [cytosol] + Deoxyribose [cytosol]

12. Ethanolamine transport via diffusion  extracellular (ETHAt)
   Ethanolamine [extracellular space] <-> Ethanolamine [cytosol]

13. Glyceraldehyde facilitated diffusion (GLYALDt)
   D-Glyceraldehyde [extracellular space] <-> D-Glyceraldehyde [cytosol]
   Genes: WP_073713701.1

14. Glycolate transport via proton symport, reversible (GLYCLTt2r)
   Glycolate [extracellular space] + H+ [extracellular space] <-> Glycolate [cytosol] + H+ [cytosol]
   Genes: WP_073713700.1

15. Glycerol transport via channel (GLYCt)
   Glycerol [cytosol] <-> Glycerol [extracellular space]
   Genes: WP_073713701.1

16. Glycine reversible transport via proton symport (GLYt2r)
   Glycine [extracellular space] + H+ [extracellular space] <-> Glycine [cytosol] + H+ [cytosol]
   Genes: WP_073709379.1 or WP_073713197.1

17. Guanine reversible transport via proton symport (GUAt2r)
   Guanine [extracellular space] + H+ [extracellular space] -> Guanine [cytosol] + H+ [cytosol]
   Genes: WP_083562946.1

18. H2O transport via diffusion (H2Ot)
   H2O [extracellular space] <-> H2O [cytosol]
   Genes: none (spontaneous)

19. H2St
   Hydrogen sulfide [extracellular space] <-> Hydrogen sulfide [cytosol]
   Genes: none (spontaneous)

20. Hypoxanthine reversible transport via proton symport (HXANt2r)
   H+ [extracellular space] + Hypoxanthine [extracellular space] -> H+ [cytosol] + Hypoxanthine [cytosol]
   Genes: WP_083562946.1

21. Potassium reversible transport  via proton symport (Kt2r)
   H+ [extracellular space] + Potassium [extracellular space] -> H+ [cytosol] + Potassium [cytosol]
   Genes: WP_073709327.1 or (WP_073709327.1 and WP_083563121.1)

22. Lactose transport via proton symport (LCTSt)
   H+ [extracellular space] + Lactose [extracellular space] <-> H+ [cytosol] + Lactose [cytosol]

23. L lactate reversible transport via proton symport (L_LACt2r)
   H+ [extracellular space] + L-Lactate [extracellular space] <-> H+ [cytosol] + L-Lactate [cytosol]
   Genes: WP_073713700.1

24. L lysine reversible transport via proton symport (LYSt2r)
   H+ [extracellular space] + L-Lysine [extracellular space] -> H+ [cytosol] + L-Lysine [cytosol]
   Genes: WP_073713513.1

25. LYStiDF (LYSt5r)
   L-Lysine [extracellular space] <-> L-Lysine [cytosol]
   Genes: WP_073713513.1

26. Melibiose transport in via symport (MELIBt2)
   H+ [extracellular space] + Melibiose [extracellular space] -> H+ [cytosol] + Melibiose [cytosol]

27. Nicotinic acid transport (NACt)
   Nicotinate [extracellular space] -> Nicotinate [cytosol]

28. Sodium proton antiporter  HNA is 11 (NAt3_1)
   Sodium [cytosol] + H+ [extracellular space] -> H+ [cytosol] + Sodium [extracellular space]
   Genes: WP_073709187.1 or WP_073713116.1 or WP_073713609.1

29. Sodium proton antiporter (H:NA is 1.5) (NAt3_15)
   2 Sodium [cytosol] + 3 H+ [extracellular space] -> 3 H+ [cytosol] + 2 Sodium [extracellular space]
   Genes: WP_073713116.1

30. Ammonia reversible transport (NH4t)
   Ammonium [extracellular space] <-> Ammonium [cytosol]
   Genes: none (spontaneous)

31. O2 transport  diffusion (O2t)
   O2 [extracellular space] <-> O2 [cytosol]
   Genes: none (spontaneous)

32. Phosphate reversible transport via symport (PIt2r)
   H+ [extracellular space] + Phosphate [extracellular space] <-> H+ [cytosol] + Phosphate [cytosol]
   Genes: WP_083562985.1

33. L proline reversible transport via proton symport (PROt2r)
   H+ [extracellular space] + L-Proline [extracellular space] <-> H+ [cytosol] + L-Proline [cytosol]
   Genes: WP_073708670.1 or WP_073713799.1

34. Na+/Proline-L symporter (PROt4)
   Sodium [extracellular space] + L-Proline [extracellular space] -> Sodium [cytosol] + L-Proline [cytosol]
   Genes: WP_073713799.1

35. Spermidine transport out via proton antiport (SPMDt3)
   Spermidine [cytosol] + H+ [extracellular space] -> H+ [cytosol] + Spermidine [extracellular space]
   Genes: WP_000804064.1

36. Urea transport via facilitate diffusion (UREAt)
   Urea [extracellular space] <-> Urea [cytosol]
   Genes: WP_073713701.1

37. Uridine transport in via proton symport (URIt2)
   H+ [extracellular space] + Uridine [extracellular space] -> H+ [cytosol] + Uridine [cytosol]

38. Ornithine transport via diffusion (ORNt)
   Ornithine [extracellular space] <-> Ornithine [cytosol]
   Genes: WP_073713513.1

39. Putrescine/ornithine antiporter (PTRCORNt7)
   Ornithine [cytosol] + Putrescine [extracellular space] <-> Putrescine [cytosol] + Ornithine [extracellular space]